A KEGG organism pathway
Organism: Corynebacterium diphtheriae HC03 (Prokaryotes > Bacteria > Actinomycetota > Corynebacterium)
Derived from the reference map by orthology, which does not show that the pathway is active here.

[Reaction sequence 1]
1) L-Aspartate => 4-Phospho-L-aspartate. ATP + L-Aspartate <=> ADP + 4-Phospho-L-aspartate (R00480, EC 2.7.2.4). Catalysed by aspartate kinase: lysC (CDHC03_0210).
2) 4-Phospho-L-aspartate => L-Aspartate 4-semialdehyde. L-Aspartate 4-semialdehyde + Orthophosphate + NADP+ <=> 4-Phospho-L-aspartate + NADPH + H+ (R02291, EC 1.2.1.11). Catalysed by aspartate-semialdehyde dehydrogenase: CDHC03_0212.
3) L-Aspartate 4-semialdehyde <=> L-Homoserine. L-Homoserine + NAD+ <=> L-Aspartate 4-semialdehyde + NADH + H+ (R01773, EC 1.1.1.3). Catalysed by homoserine dehydrogenase: hom (CDHC03_0940). Alternatively: L-Homoserine + NADP+ <=> L-Aspartate 4-semialdehyde + NADPH + H+ (R01775, EC 1.1.1.3). Catalysed by homoserine dehydrogenase: hom.
4) L-Homoserine => O-Phospho-L-homoserine. ATP + L-Homoserine <=> ADP + O-Phospho-L-homoserine (R01771, EC 2.7.1.39). Catalysed by homoserine kinase: thrB (CDHC03_0941).
5) O-Phospho-L-homoserine => L-Threonine. O-Phospho-L-homoserine + H2O <=> L-Threonine + Orthophosphate (R01466, EC 4.2.3.1). Catalysed by threonine synthase: thrC (CDHC03_1564).

[Reaction sequence 2]
1) 3-Phospho-D-glycerate <=> 3-Phosphonooxypyruvate. 3-Phospho-D-glycerate + NAD+ <=> 3-Phosphonooxypyruvate + NADH + H+ (R01513, EC 1.1.1.95). Catalysed by D-3-phosphoglycerate dehydrogenase / 2-oxoglutarate reductase: serA (CDHC03_1009).
2) 3-Phosphonooxypyruvate <=> O-Phospho-L-serine. O-Phospho-L-serine + 2-Oxoglutarate <=> 3-Phosphonooxypyruvate + L-Glutamate (R04173, EC 2.6.1.52). Catalysed by phosphoserine aminotransferase: serC (CDHC03_0707).
3) O-Phospho-L-serine => L-Serine. O-Phospho-L-serine + H2O <=> L-Serine + Orthophosphate (R00582, EC 3.1.3.3). Catalysed by phosphoserine phosphatase: serB (CDHC03_1749).

[Reaction sequence 3]
1) Choline => Betaine aldehyde. Choline + Acceptor <=> Betaine aldehyde + Reduced acceptor (R01025, EC 1.1.99.1). Catalysed by choline dehydrogenase: betA (CDHC03_2088).
2) Betaine aldehyde => Betaine. Betaine aldehyde + NAD+ + H2O <=> Betaine + NADH + 2 H+ (R02565, EC 1.2.1.8). Catalysed by betaine-aldehyde dehydrogenase: gbsA (CDHC03_2086). Alternatively: Betaine aldehyde + NADP+ + H2O <=> Betaine + NADPH + 2 H+ (R02566, EC 1.2.1.8). Catalysed by betaine-aldehyde dehydrogenase: gbsA.

[Further reactions]
  Glycine <=> L-Serine. 5,10-Methylenetetrahydrofolate + Glycine + H2O <=> Tetrahydrofolate + L-Serine (R00945, EC 2.1.2.1). Catalysed by glycine hydroxymethyltransferase: glyA (CDHC03_0836).
  L-Serine => Pyruvate. L-Serine <=> Pyruvate + Ammonia (R00220, EC 4.3.1.17, 4.3.1.19). Catalysed by L-serine dehydratase: sdaA (CDHC03_0417), sdaB (CDHC03_1261); threonine dehydratase: ilvA (CDHC03_1492).
  Dihydrolipoylprotein => Lipoylprotein. Dihydrolipoylprotein + NAD+ <=> Lipoylprotein + NADH + H+ (R03815, EC 1.8.1.4). Catalysed by dihydrolipoyl dehydrogenase: lpd (CDHC03_0297).
  L-Threonine => 2-Oxobutanoate. L-Threonine <=> 2-Oxobutanoate + Ammonia (R00996, EC 4.3.1.19). Catalysed by threonine dehydratase: ilvA.
  L-Serine => L-Tryptophan. L-Serine + Indoleglycerol phosphate <=> L-Tryptophan + D-Glyceraldehyde 3-phosphate + H2O (R02722, EC 4.2.1.20). Catalysed by tryptophan synthase alpha chain: trpA (CDHC03_2248); tryptophan synthase beta chain: trpB1 (CDHC03_2239), trpB2 (CDHC03_2247).
  D-Glycerate => 2-Phospho-D-glycerate. D-Glycerate + ATP <=> 2-Phospho-D-glycerate + ADP (R08572, EC 2.7.1.165). Catalysed by glycerate 2-kinase: CDHC03_1461.
  2-Phospho-D-glycerate <=> 3-Phospho-D-glycerate (R01518, EC 5.4.2.11). Catalysed by 2,3-bisphosphoglycerate-dependent phosphoglycerate mutase: gpmA (CDHC03_0318).

The pathway described above: Glycine, serine and threonine metabolism - Corynebacterium diphtheriae HC03
KEGG pathway cdr00260
Class: Metabolism > Amino acid metabolism

[Modules complete in this genome]
  Serine biosynthesis, glycerate-3P => serine (M00020)
  Threonine biosynthesis, aspartate => homoserine => threonine (M00018)
  Betaine biosynthesis, choline => betaine (M00555)
